# Neuroactive ligand signaling - Salmo salar (Atlantic salmon) (part 1 of 2)
KEGG pathway sasa04082
Organism: Salmo salar (Atlantic salmon) (Eukaryotes > Animals > Fishes > other Teleostei)
Projected from a reference pathway through KEGG orthologs, so not all of it need apply to this organism.
Class: Environmental Information Processing > Signaling molecules and interaction

Interactions and regulation (reference wiring, genes placed by orthology)
- Key: -> activation, -| inhibition, => induced expression, =| repressed expression, --- binding, -+- dissociation, ..> indirect effect, -/- lost interaction, ... state change.
- L-Glutamate is linked to grm1b group (grm1b, 106607995 [GRM1], 106611317 [GRM1], 106581415 [GRM5]), grm2b group (grm2b, grm6b, grm6a, grm7, grm8b, 106565327 [GRM2], 106565576 [GRM2], 106583186 [GRM2], 106561201 [GRM3], 106573453 [GRM3], 106566015 [GRM4], 106567287 [GRM4], 106572369 [GRM4], 106582707 [GRM4], 106582870 [GRM6], 106566206 [GRM7], 106566674 [GRM7], 106571845 [GRM7], 106583727 [GRM7], 106561032 [GRM8], 106576098 [GRM8], 106576124 [GRM8], 106609203 [GRM8]), grin1b group (grin1b, grin2b, grin2da, 106572512 [GRIN3A], 106573964 [GRIN3B], 106575482 [GRIN3B], 106613616 [GRIN3B], 106563238 [GRIN1], 106565473 [GRIN1], 106589191 [GRIN2C], 106590946 [GRIN2C], 106606927 [GRIN2C], 106570003 [GRIN2D]), gria1b group (gria1b, gria2b, gria4, 106567417 [GRIA1], 106611560 [GRIA2], 106567848 [GRIA3], 106603380 [GRIA3], 106567580 [GRIA4], 106581393 [GRIA4], 106603719 [GRIA4]), grik1a group (grik1a, grik4, 106571163 [GRIK2], 106605492 [GRIK2], 106607558 [GRIK2], 106583195 [GRIK3], 106605119 [GRIK3], 106603743 [GRIK4], 106569981 [GRIK5], 106588418 [GRIK5]) and slc1a1 group (slc1a1, slc1a2, slc1a7b, slc1a7a, slc1a8b, 106608636 [SLC1A1], 106562564 [SLC1A2], 106573351 [SLC1A2], 106587903 [SLC1A2], 106593559 [SLC1A2], 106601550 [SLC1A2], 106563909 [SLC1A3], 106568174 [SLC1A3], 106585918 [SLC1A3], 106573551 [SLC1A6], 106613701 [SLC1A6], 106573978 [SLC1A7], 106595420 [SLC1A7], 106600499 [SLC1A7], 106613596 [SLC1A7]) (relation type not given)
- grm1b group -> 106562028 [GNAQ] group (106562028 [GNAQ], 106568348 [GNAQ], 106580086 [GNAQ], 106585689 [GNAQ]); gnas/106566693 [GNAS]
- 106562028 [GNAQ] group -> plcb4 group (plcb4, plcb2, 106571556 [PLCB], 106578106 [PLCB], 106599624 [PLCB], 106608040 [PLCB], 106608062 [PLCB], 106608066 [PLCB], 106610916 [PLCB])
- plcb4 group is linked to 106564882 [PRKCA] group (106564882 [PRKCA], 106563990 [PRKCB], 106563994 [PRKCB], 106593748 [PRKCB], 106594520 [PRKCB]) via Diacylglycerol
- gnas/106566693 [GNAS] -> adcy2b group (adcy2b, adcy5, adcy6a, adcy8, adcy9, 106560395 [ADCY1], 106569164 [ADCY1], 106584068 [ADCY1], 106599721 [ADCY1], 106570343 [ADCY2], 106584132 [ADCY3], 106605024 [ADCY3], 106607897 [ADCY3], 106586396 [ADCY5], 106566714 [ADCY6], 106567013 [ADCY6], 106572701 [ADCY6], 106562384 [ADCY7], 106587576 [ADCY7], si:ch211-132f19.7, 106564461 [ADCY9], 106564466 [ADCY9], 106590289 [ADCY9], 106590466 [ADCY9], 106601887 [ADCY9], 106601890 [ADCY9], 106608969 [ADCY4])
- adcy2b group is linked to KAPCB group (KAPCB, prkacbb, prkacba, 106564260 [PKA], 106592286 [PKA], 106606839 [PKA]) via 3',5'-Cyclic AMP
- grm2b group -> gnai3 group (gnai3, gnai2, gnai1, gnai2b, GNAI2, gnao1, GBB1, gnb2, gng4, GBG5, gng7, gng10, gngt1, gngt2b, gngt2a, gng2, gng12a, gbg8, 106561786 [GNB5], 106562494 [GNB5], 106584742 [GNB5], 106587671 [GNB5], 106565669 [GNAI], 106572859 [GNAI], 106573324 [GNAI], 106576428 [GNAI], 106583193 [GNAI], 106609493 [GNAI], 106562227 [GNAO], 106587424 [GNAO], 106565997 [GNB1], 106567879 [GNB2], 106570161 [GNB3], 106583400 [GNB3], 106588420 [GNB3], 106605091 [GNB3], 106563484 [GNG3], 106603148 [GNG3], 106564270 [GNG5], 106592341 [GNG5], 106592977 [GNG5], 106596157 [GNG5], 106606784 [GNG5], 106575248 [GNG7], 106570493 [GNGT1], 106600976 [GNGT2], 106568432 [GNG13], 106586030 [GNG13], 106586032 [GNG13], 106591949 [GNG13], 106593686 [GNG13], 106603227 [GNG2], 106560325 [GNG12], 106584173 [GNG12], 106598933 [GNG12], 106606473 [GNG12], 106606536 [GNG12], 106574143 [GNB4], 106613499 [GNB4], 106563550 [GNG8])
- gnai3 group -| adcy5 group (adcy2b, adcy5, adcy6a, adcy8, adcy9, gabrr2, 106560395 [ADCY1], 106569164 [ADCY1], 106584068 [ADCY1], 106599721 [ADCY1], 106570343 [ADCY2], 106584132 [ADCY3], 106605024 [ADCY3], 106607897 [ADCY3], 106586396 [ADCY5], 106566714 [ADCY6], 106567013 [ADCY6], 106572701 [ADCY6], 106562384 [ADCY7], 106587576 [ADCY7], si:ch211-132f19.7, 106564461 [ADCY9], 106564466 [ADCY9], 106590289 [ADCY9], 106590466 [ADCY9], 106601887 [ADCY9], 106601890 [ADCY9], 106608969 [ADCY4], 106563567 [GABRR], 106564610 [GABRR], 106571289 [GABRR], 106571292 [GABRR], 106579479 [GABRR], 106602450 [GABRR], 106603079 [GABRR], 106607712 [GABRR], 106610684 [GABRR], 106611267 [GABRR])
- Calcium cation/Sodium cation is linked to grin1b group (relation type not given)
- Sodium cation is linked to gria1b group (relation type not given)
- L-Adrenaline/L-Noradrenaline is linked to adra1ab group (adra1ab, adra1aa, 106602762 [ADRA1D], 106609980 [ADRA1D], 106567426 [ADRA1B], 106603909 [ADRA1B], 106604929 [ADRA1B], 106611928 [ADRA1B], 106563360 [ADRA1A], 106579882 [ADRA1A]), adrb2a group (adrb2a, 106567434 [ADRB2], 106603939 [ADRB2], 106604332 [ADRB2]), adra2b group (adra2b, 106564475 [ADRA2A], 106577022 [ADRA2A], 106590134 [ADRA2A], 106607268 [ADRA2A], 106563068 [ADRA2B], 106568289 [ADRA2B], 106585075 [ADRA2B], 106563753 [ADRA2C], 106577568 [ADRA2C], 106603007 [ADRA2C], 106604836 [ADRA2C], 106608696 [ADRA2C], 106610412 [ADRA2C], 106611869 [ADRA2C]) and 106562417 [SLC6A2]/106562421 [SLC6A2] (relation type not given)
- adra1ab group -> 106574495 [GNA11] group (106574495 [GNA11], 106575390 [GNA11], 106584406 [GNA11], 106613802 [GNA11], 106562028 [GNAQ], 106568348 [GNAQ], 106580086 [GNAQ], 106585689 [GNAQ])
- 106574495 [GNA11] group -> plcb4 group
- adra2b group -> gnai3 group
- gnai3 group -| adcy2b group
- adrb2a group -> gnas/106566693 [GNAS]
- L-Adrenaline/L-Noradrenaline is linked to slc18a1/slc18a2/106576939 [SLC18A1_2] (relation type not given)
- Sodium cation/Calcium cation is linked to grik1a group (relation type not given)
- L-Glutamate is linked to slc17a8 group (slc17a8, slc17a6a, 106563529 [SLC17A6_7_8], 106573301 [SLC17A6_7_8], 106578273 [SLC17A6_7_8], 106579380 [SLC17A6_7_8], 106587477 [SLC17A6_7_8], 106601845 [SLC17A6_7_8], 106606332 [SLC17A6_7_8], 106606378 [SLC17A6_7_8]) (relation type not given)
- Histamine is linked to hrh1/106566229 [HRH1], hrh2b/hrh2a/106604871 [HRH2] and 106562003 [HRH3] group (106562003 [HRH3], 106569281 [HRH3], 106584301 [HRH3], 106587300 [HRH3], 106613937 [HRH3]) (relation type not given)
- 106562003 [HRH3] group -> gnai3 group
- hrh2b/hrh2a/106604871 [HRH2] -> gnas/106566693 [GNAS]
- hrh1/106566229 [HRH1] -> 106574495 [GNA11] group
- Histamine is linked to slc18a1/slc18a2/106576939 [SLC18A1_2] (relation type not given)
- 4-Aminobutanoate is linked to gabbr2 group (gabbr2, 106570681 [GABBR], 106574723 [GABBR], 106582320 [GABBR], 106588960 [GABBR], 106589041 [GABBR], 106589056 [GABBR], 106605218 [GABBR], 106605869 [GABBR]), gabrr2 group (gabrr2, gbra1, gabra3, gabra2a, gabra4, gabra6a, gabrb1, gbrd, gabrd, gabrg2, gabrg1, gabrp, 106563567 [GABRR], 106564610 [GABRR], 106571289 [GABRR], 106571292 [GABRR], 106579479 [GABRR], 106602450 [GABRR], 106603079 [GABRR], 106607712 [GABRR], 106610684 [GABRR], 106611267 [GABRR], 106567505 [GABRA], 106567506 [GABRA], 106574423 [GABRA], 106575273 [GABRA], 106603171 [GABRA], 106603847 [GABRA], 106604576 [GABRA], 106610930 [GABRA], 106611612 [GABRA], 106611614 [GABRA], 106567507 [GABRB], 106574421 [GABRB], 106575272 [GABRB], 106600539 [GABRB], 106603846 [GABRB], 106574424 [GABRG], 106575271 [GABRG], 106603848 [GABRG], 106610931 [GABRG], 106576778 [GABRP], 106604947 [GABRP], 106563397 [GABRQ], 106603192 [GABRQ]) and slc6a1b group (slc6a1b, slc6a11b, slc6a11a, S6A13, slc6a22.2, 106566236 [SLC6A1], 106566752 [SLC6A1], 106571908 [SLC6A1], 106609637 [SLC6A1], 106592063 [SLC6A11], 106609636 [SLC6A11], 106567608 [SLC6A12], 106581333 [SLC6A12], 106583559 [SLC6A12], 106560993 [SLC6A13], 106565343 [SLC6A13], 106565344 [SLC6A13], 106576557 [SLC6A13], 106583542 [SLC6A13], 106584498 [SLC6A13], 106609662 [SLC6A13]) (relation type not given)
- gabbr2 group -> gnai3 group
- Glycine is linked to glra1 group (glra1, glrbb, 106604187 [GLRA1], 106604188 [GLRA1], 106602381 [GLRA3], 106610166 [GLRA3]) and 106561605 [SLC6A5_9] group (106561605 [SLC6A5_9], 106561903 [SLC6A5_9], 106569088 [SLC6A5_9], 106587063 [SLC6A5_9], 106599379 [SLC6A5_9]) (relation type not given)
- Cl- is linked to glra1 group (relation type not given)
- 4-Aminobutanoate is linked to viaat group (viaat, 106566112 [SLC32A], 106571959 [SLC32A], 106582678 [SLC32A], si:dkey-126h10.1) (relation type not given)
- ATP/ADP/UTP is linked to p2ry1 group (p2ry1, p2ry11, 106565268 [P2RY1], 106581499 [P2RY1], 106613301 [P2RY1], 106581399 [P2RY2], 106608936 [P2RY2], 106613203 [P2RY2], 106580950 [P2RY4], 106604737 [P2RY4], 106611738 [P2RY4], 106581425 [P2RY6], 106613241 [P2RY6], 106601184 [P2RY11], 106601283 [P2RY11]) (relation type not given)
- p2ry1 group -> 106574495 [GNA11] group
- ATP is linked to p2ry11/106601184 [P2RY11]/106601283 [P2RY11] (relation type not given)
- p2ry11/106601184 [P2RY11]/106601283 [P2RY11] -> gnas/106566693 [GNAS]
- Acetylcholine is linked to chrm1b group (chrm1b, 106560356 [CHRM3], 106577063 [CHRM3], 106577302 [CHRM3], 106607673 [CHRM3], 106571100 [CHRM5], 106587421 [CHRM5], 106608254 [CHRM5], 106610907 [CHRM5]), chrm4b group (chrm4b, 106573323 [CHRM2], 106576423 [CHRM2], 106609497 [CHRM2], 106561947 [CHRM4], 106587108 [CHRM4]) and chrna11 group (chrna11, chrnb2, 106562133 [CHRNA3], 106587225 [CHRNA3], 106566944 [CHRNA4], 106572182 [CHRNA4], 106583646 [CHRNA4], 106560753 [CHRNA7], 106562772 [CHRNA7], 106588178 [CHRNA7], 106604681 [CHRNA7], 106605885 [CHRNA7], 106605886 [CHRNA7], 106605887 [CHRNA7], 106610372 [CHRNA7], 106611786 [CHRNA7], 106592732 [CHRNB2], 106594239 [CHRNB2], 106602152 [CHRNB2], 106604679 [CHRNB2], 106611789 [CHRNB2], 106562134 [CHRNB4], 106584714 [CHRNB4], 106587228 [CHRNB4], 106604680 [CHRNA6], 106611788 [CHRNA6]) (relation type not given)
- chrm4b group -> gnai3 group
- chrm1b group -> 106574495 [GNA11] group
- Glycine is linked to viaat group (relation type not given)
- ADP/UDP-glucose is linked to p2ry12 group (p2ry12, gpr171, 106581491 [P2RY13], 106581496 [P2RY13], 106613309 [P2RY13], 106581495 [P2RY12], 106580714 [P2RY14]) (relation type not given)
- p2ry12 group -> gnai3 group
- ATP is linked to p2rx1 group (p2rx1, p2rx3a, p2rx4a, p2rx4b, p2rx5, 106580269 [P2RX2], 106585656 [P2RX2], 106603936 [P2RX1], 106602642 [P2RX3], 106609920 [P2RX3], 106611683 [P2RX3], 106603501 [P2RX5], 106612812 [P2RX5]) (relation type not given)
- ATP is linked to 106566069 [ADORA1] group (106566069 [ADORA1], 106566075 [ADORA1], 106566076 [ADORA1], 106566082 [ADORA1], 106566400 [ADORA1], 106572854 [ADORA1], 106582617 [ADORA1], 106582690 [ADORA1], 106582721 [ADORA1], 106605680 [ADORA1], 106602099 [ADORA3], 106611233 [ADORA3]) (relation type not given)
- 106566069 [ADORA1] group -> gnas/106566693 [GNAS]
- Adenosine is linked to adora2aa group (adora2aa, adora2b, 106563117 [ADORA2A], 106566259 [ADORA2A], 106585464 [ADORA2A]) (relation type not given)
- adora2aa group -> gnai3 group
- Sodium cation/Calcium cation is linked to p2rx1 group (relation type not given)
- ache group (ache, 106576499 [ACHE], 106577883 [ACHE], 106609689 [ACHE]) is linked to 106589926 [CHAT]/106609157 [CHAT] via Choline
- 106589926 [CHAT]/106609157 [CHAT] is linked to 106579437 [SLC18A3]/106589927 [SLC18A3]/106609148 [SLC18A3] via Acetylcholine
- Sodium cation/Calcium cation is linked to chrna11 group (relation type not given)
- pomca/100169856 [POMC]/100510784 [POMC] -> mc4r group (mc4r, 106569291 [MC4R], 106578596 [MC4R], 106590056 [MC4R])
- mc4r group -> gnas/106566693 [GNAS]
- ATP is linked to 106566596 [SLC17A9]/106572459 [SLC17A9]/106600547 [SLC17A9] (relation type not given)
- Dopamine is linked to 106567454 [DRD1] group (106567454 [DRD1], 106588734 [DRD1], 106597046 [DRD1], 106598493 [DRD1], 106598631 [DRD1], 106598721 [DRD1], 106602141 [DRD1], 106603867 [DRD1], 106604307 [DRD1], 106612127 [DRD1]), drd6b group (drd6b, 106565315 [DRD5], 106577152 [DRD5], 106579038 [DRD5], 106583411 [DRD5], 106608800 [DRD5]) and drd2 group (drd2, drd3, 106582624 [DRD2], 106590468 [DRD3], 106561126 [DRD4], 106562687 [DRD4], 106576100 [DRD4], 106584511 [DRD4], 106587966 [DRD4], 106595330 [DRD4], 106609138 [DRD4]) (relation type not given)
- 106567454 [DRD1] group -> 106562028 [GNAQ] group
- drd2 group -> gnai3 group
- gnai3 group -| adcy5/106586396 [ADCY5]
- drd6b group -> gnas/106579638 [GNAL]/106566693 [GNAS]
- gnas/106579638 [GNAL]/106566693 [GNAS] -> adcy5/106586396 [ADCY5]
- adcy5/106586396 [ADCY5] is linked to KAPCB group via 3',5'-Cyclic AMP
- Dopamine is linked to slc18a1/slc18a2/106576939 [SLC18A1_2] (relation type not given)
- agrp/asip2b -| mc4r group
- pomca/100169856 [POMC]/100510784 [POMC] -> ogfr group (ogfr, 106565796 [OGFR], 106565797 [OGFR], 106571929 [OGFR], 106576986 [OGFR], 106605630 [OGFR], 106570253 [OPRD1], 106588639 [OPRD1], 106578691 [OPRK1], 106590073 [OPRK1], 106566357 [OPRL1], 106572940 [OPRL1], 106589663 [OPRM1], 106610780 [OPRM1])
- ogfr group -> gnai3 group
- pdyn -> ogfr group
- penkb/106569009 [PENK]/106599210 [PENK] -> ogfr group
- pnoca group (pnoca, 106567684 [PNOC], 106571046 [PNOC], 106608312 [PNOC]) -> ogfr group
- TKN1 group (TKN1, 106578311 [TAC4], 106579270 [TAC4], 106582146 [TAC1], 106605263 [TAC1]) -> tacr1a group (tacr1a, 106563014 [TACR1], 106568557 [TACR1], 106580554 [TACR1])
- tacr1a group -> 106574495 [GNA11] group
- Serotonin is linked to htr2b group (htr2b, htr2a, htr2cl1, 106563717 [HTR2], 106578039 [HTR2], 106582206 [HTR2], 106602953 [HTR2], 106613493 [HTR2]), 106563528 [HTR4] group (106563528 [HTR4], si:dkey-247m21.3, 106604930 [HTR4], 106611927 [HTR4], 106611929 [HTR4], 106566850 [HTR6], 106572282 [HTR6], 106578832 [HTR7], 106579046 [HTR7], 106580454 [HTR7], 106585079 [HTR7], 106589226 [HTR7], 106589923 [HTR7]), htr1d group (htr1d, htr1b, htr1e, htr1aa, htr5ab, 106563372 [HTR1], 106567207 [HTR1], 106571275 [HTR1], 106580709 [HTR1], 106582159 [HTR1], 106582204 [HTR1], 106586409 [HTR1], 106607695 [HTR1], 106607907 [HTR1], 106610648 [HTR1], 106610703 [HTR1], 106610707 [HTR1], 106578632 [HTR5]), 106574175 [HTR3] group (106574175 [HTR3], 106574179 [HTR3], 106602060 [HTR3], 106606390 [HTR3], 106606961 [HTR3]) and slc6a4b group (slc6a4b, slc6a4, 106585675 [SLC6A4], 106612651 [SLC6A4]) (relation type not given)
- htr1d group -> gnai3 group
- 106563528 [HTR4] group -> gnas/106566693 [GNAS]
- htr2b group -> 106574495 [GNA11] group
- TKN1/106582146 [TAC1]/106605263 [TAC1] -> tacr2/106589827 [TACR2]
- tacr2/106589827 [TACR2] -> 106574495 [GNA11] group
- tac3/106565527 [TAC3]/106572690 [TAC3] -> tacr3 group (tacr3, 106592125 [TACR3], 106602667 [TACR3], 106602710 [TACR3], 106609949 [TACR3])
- tacr3 group -> 106574495 [GNA11] group
- Sodium cation is linked to 106574175 [HTR3] group (relation type not given)
- Serotonin is linked to slc18a1/slc18a2/106576939 [SLC18A1_2] (relation type not given)

Genes
- 106589926: choline O-acetyltransferase-like [K00623; EC 2.3.1.6]
- 106609157: choline O-acetyltransferase-like [K00623; EC 2.3.1.6]
- 106576499: crystal protein-like [K01049; EC 3.1.1.7]
- 106577883: acetylcholinesterase-like [K01049; EC 3.1.1.7]
- ache (106608940): acetylcholinesterase-like [K01049; EC 3.1.1.7]
- 106609689: crystal protein-like [K01049; EC 3.1.1.7]
- 106564882: protein kinase C alpha type [K02677; EC 2.7.11.13]
- chrm1b (106603122): muscarinic acetylcholine receptor M1-like [K04129]
- 106573323: muscarinic acetylcholine receptor M2-like [K04130]
- 106576423: muscarinic acetylcholine receptor M2-like [K04130]
- 106609497: muscarinic acetylcholine receptor M2-like [K04130]
- 106560356: muscarinic acetylcholine receptor M3-like [K04131]
- 106577063: muscarinic acetylcholine receptor M3-like [K04131]
- 106577302: muscarinic acetylcholine receptor M3-like [K04131]
- 106607673: muscarinic acetylcholine receptor M3-like [K04131]
- chrm4b (106560739): muscarinic acetylcholine receptor M4-like [K04132]
- 106561947: muscarinic acetylcholine receptor M4-like [K04132]
- 106587108: muscarinic acetylcholine receptor M4-like [K04132]
- 106571100: muscarinic acetylcholine receptor M5-like [K04133]
- 106587421: muscarinic acetylcholine receptor M5-like [K04133]
- 106608254: muscarinic acetylcholine receptor M5-like [K04133]
- 106610907: muscarinic acetylcholine receptor M5-like [K04133]
- 106563360: alpha-1A adrenergic receptor-like [K04135]
- adra1ab (106565247): alpha-1A adrenergic receptor-like [K04135]
- 106579882: alpha-1A adrenergic receptor-like [K04135]
- adra1aa (106585343): alpha-1A adrenergic receptor-like [K04135]
- 106567426: alpha-1A adrenergic receptor-like [K04136]
- 106603909: alpha-1A adrenergic receptor-like [K04136]
- 106604929: alpha-1A adrenergic receptor-like [K04136]
- 106611928: alpha-1A adrenergic receptor-like [K04136]
- 106602762: alpha-1D adrenergic receptor-like [K04137]
- 106609980: alpha-1D adrenergic receptor-like [K04137]
- 106564475: alpha-2A adrenergic receptor-like [K04138]
- 106577022: alpha-2A adrenergic receptor-like [K04138]
- 106590134: alpha-2A adrenergic receptor-like [K04138]
- 106607268: alpha-2A adrenergic receptor-like [K04138]
- 106563068: alpha-2A adrenergic receptor-like [K04139]
- 106568289: alpha-2A adrenergic receptor-like [K04139]
- adra2b (106580448): alpha-2B adrenergic receptor-like [K04139]
- 106585075: alpha-2B adrenergic receptor-like [K04139]
- 106563753: alpha-2Db adrenergic receptor-like [K04140]
- 106577568: alpha-2 adrenergic receptor-like [K04140]
- 106603007: alpha-2Db adrenergic receptor-like [K04140]
- 106604836: alpha-2Db adrenergic receptor-like [K04140]
- 106608696: alpha-2 adrenergic receptor-like [K04140]
- 106610412: alpha-2C adrenergic receptor-like [K04140]
- 106611869: alpha-2Db adrenergic receptor-like [K04140]
- 106567434: beta-2 adrenergic receptor [K04142]
- 106603939: beta-2 adrenergic receptor-like [K04142]
- 106604332: beta-2 adrenergic receptor-like [K04142]
- adrb2a (106612164): beta-2 adrenergic receptor-like [K04142]
- 106567454: D(1)-like dopamine receptor [K04144]
- 106588734: D(1) dopamine receptor-like [K04144]
- 106597046: D(1) dopamine receptor-like [K04144]
- 106598493: D(1) dopamine receptor-like [K04144]
- 106598631: D(1) dopamine receptor-like [K04144]
- 106598721: D(1) dopamine receptor-like [K04144]
- 106602141: D(1) dopamine receptor-like [K04144]
- 106603867: D(1)-like dopamine receptor [K04144]
- 106604307: D(1) dopamine receptor-like [K04144]
- 106612127: D(1) dopamine receptor-like [K04144]
- 106582624: D(2) dopamine receptor A-like [K04145]
- drd2 (106612463): dopamine receptor D2 [K04145]
- drd3 (106579486): D(3) dopamine receptor-like [K04146]
- 106590468: D(3) dopamine receptor-like [K04146]
- 106561126: D(4) dopamine receptor-like [K04147]
- 106562687: D(4) dopamine receptor-like [K04147]
- 106576100: D(4) dopamine receptor-like [K04147]
- 106584511: D(4) dopamine receptor-like [K04147]
- 106587966: D(4) dopamine receptor-like [K04147]
- 106595330: D(4) dopamine receptor-like [K04147]
- 106609138: D(4) dopamine receptor-like [K04147]
- 106566229: histamine H1 receptor-like [K04149]
- hrh1 (106583791): histamine receptor H1 [K04149]
- hrh2b (106603215): histamine H2 receptor-like [K04150]
- 106604871: histamine H2 receptor-like [K04150]
- hrh2a (106611913): histamine H2 receptor-like [K04150]
- 106562003: histamine H3 receptor-like [K04151]
- 106569281: histamine H3 receptor-like [K04151]
- 106584301: histamine H3 receptor-like [K04151]
- 106587300: histamine H3 receptor-like [K04151]
- 106613937: histamine H3 receptor-like [K04151]
- htr1d (106562880): 5-hydroxytryptamine receptor 1D-like [K04153]
- 106563372: 5-hydroxytryptamine receptor 1A-beta-like [K04153]
- htr1b (106565548): 5-hydroxytryptamine receptor 1B-like [K04153]
- 106567207: 5-hydroxytryptamine receptor 1A-beta-like [K04153]
- 106571275: 5-hydroxytryptamine receptor 1B-like [K04153]
- htr1e (106571298): 5-hydroxytryptamine receptor 1E [K04153]
- 106580709: 5-hydroxytryptamine receptor 1A-alpha-like [K04153]
- 106582159: 5-hydroxytryptamine receptor 1F-like [K04153]
- 106582204: 5-hydroxytryptamine receptor 1F-like [K04153]
- htr1aa (106585208): 5-hydroxytryptamine receptor 1A-alpha-like [K04153]
- 106586409: 5-hydroxytryptamine receptor 1F-like [K04153]
- 106607695: 5-hydroxytryptamine receptor 1B-like [K04153]
- 106607907: 5-hydroxytryptamine receptor 1E-like [K04153]
- 106610648: 5-hydroxytryptamine receptor 1E-like [K04153]
- 106610703: 5-hydroxytryptamine receptor 1D-like [K04153]
- 106610707: 5-hydroxytryptamine receptor 1B-like [K04153]
- 106563717: 5-hydroxytryptamine receptor 2C-like [K04157]
- htr2b (106574133): 5-hydroxytryptamine receptor 2B [K04157]
- 106578039: 5-hydroxytryptamine receptor 2C-like [K04157]
- 106582206: 5-hydroxytryptamine receptor 2A-like [K04157]
- htr2a (106586494): 5-hydroxytryptamine receptor 2A [K04157]
- 106602953: 5-hydroxytryptamine receptor 2A-like [K04157]
- htr2cl1 (106609050): 5-hydroxytryptamine receptor 2C-like [K04157]
- 106613493: 5-hydroxytryptamine receptor 2B-like [K04157]
- 106563528: 5-hydroxytryptamine receptor 4-like [K04160]
- si:dkey-247m21.3 (106568256): 5-hydroxytryptamine receptor 4-like [K04160]
- 106604930: 5-hydroxytryptamine receptor 4-like [K04160]
- 106611927: 5-hydroxytryptamine receptor 4-like [K04160]
- 106611929: 5-hydroxytryptamine receptor 4-like [K04160]
- 106578632: 5-hydroxytryptamine receptor 5A-like [K04161]
- htr5ab (106590109): 5-hydroxytryptamine receptor 5A [K04161]
- 106566850: 5-hydroxytryptamine receptor 6-like [K04162]
- 106572282: 5-hydroxytryptamine receptor 6-like [K04162]
- 106578832: 5-hydroxytryptamine receptor 7-like [K04163]
- 106579046: 5-hydroxytryptamine receptor 7-like [K04163]
- 106580454: 5-hydroxytryptamine receptor 7-like [K04163]
- 106585079: 5-hydroxytryptamine receptor 7-like [K04163]
- 106589226: 5-hydroxytryptamine receptor 7-like [K04163]
- 106589923: 5-hydroxytryptamine receptor 7-like [K04163]
- 106569291: melanocortin receptor 4-like [K04202]
- 106578596: melanocortin receptor 4-like [K04202]
- 106590056: melanocortin receptor 4-like [K04202]
- mc4r (106599238): melanocortin receptor 4-like [K04202]
- 106570253: delta-type opioid receptor-like [K04213]
- 106588639: delta-type opioid receptor-like [K04213]
- 106578691: delta-type opioid receptor-like [K04214]
- 106590073: delta-type opioid receptor-like [K04214]
- 106589663: delta-type opioid receptor-like [K04215]
- 106610780: mu-type opioid receptor-like [K04215]
- 106566357: nociceptin receptor-like [K04216]
- 106572940: nociceptin receptor-like [K04216]
- 106563014: substance-P receptor-like [K04222]
- 106568557: substance-P receptor-like [K04222]
- 106580554: substance-P receptor-like [K04222]
- tacr1a (106585120): substance-P receptor-like [K04222]
- 106589827: neuromedin-K receptor-like [K04223]
- tacr2 (106612452): neuromedin-K receptor-like [K04223]
- 106592125: neuromedin-K receptor-like [K04224]
- 106602667: neuromedin-K receptor-like [K04224]
- 106602710: neuromedin-K receptor-like [K04224]
- 106609949: neuromedin-K receptor-like [K04224]
- tacr3 (106610026): tachykinin receptor 3 [K04224]
- 106566069: adenosine receptor A3-like [K04265]
- 106566075: adenosine receptor A1-like [K04265]
- 106566076: adenosine receptor A3-like [K04265]
- 106566082: adenosine receptor A1-like [K04265]
- 106566400: adenosine receptor A1-like [K04265]
- 106572854: adenosine receptor A1-like [K04265]
- 106582617: adenosine receptor A1-like [K04265]
- 106582690: adenosine receptor A1-like [K04265]
- 106582721: adenosine receptor A1-like [K04265]
- 106605680: adenosine receptor A1-like [K04265]
- 106563117: adenosine receptor A2b-like [K04266]
- 106566259: adenosine receptor A2a-like [K04266]
- adora2aa (106579962): adenosine A2a receptor [K04266]
- 106585464: adenosine receptor A2b-like [K04266]
- adora2b (106567979): adenosine A2b receptor [K04267]
- adora2b (106603509): adenosine receptor A2b-like [K04267]
- 106602099: adenosine receptor A3-like [K04268]
- 106611233: adenosine receptor A3-like [K04268]
- 106581399: P2Y purinoceptor 2-like [K04269]
- 106608936: P2Y purinoceptor 3-like [K04269, K04271]
- 106613203: P2Y purinoceptor 2-like [K04269]
- p2ry1 (100196429): P2Y purinoceptor 1 [K04270]
- 106565268: P2Y purinoceptor 1-like [K04270]
- 106581499: P2Y purinoceptor 1-like [K04270]
- 106613301: P2Y purinoceptor 1-like [K04270]
- 106580950: P2Y purinoceptor 3-like [K04271]
- 106604737: P2Y purinoceptor 4-like [K04271]
- 106611738: P2Y purinoceptor 4-like [K04271]
- 106581425: P2Y purinoceptor 3-like [K04272]
- 106613241: P2Y purinoceptor 3-like [K04272]
- 106581495: P2Y purinoceptor 12-like [K04298]
- p2ry12 (106613310): P2Y purinoceptor 12-like [K04298]
- gpr171 (106580662): G protein-coupled receptor 171 [K04299]
- 106580714: P2Y purinoceptor 14-like [K04299]
- 106564260: cAMP-dependent protein kinase catalytic subunit alpha-like [K04345; EC 2.7.11.11]
- KAPCB (106569146): cAMP-dependent protein kinase catalytic subunit beta [K04345; EC 2.7.11.11]
- 106592286: cAMP-dependent protein kinase catalytic subunit alpha-like [K04345; EC 2.7.11.11]
- prkacbb (106599750): cAMP-dependent protein kinase catalytic subunit beta-like [K04345; EC 2.7.11.11]
- 106606839: cAMP-dependent protein kinase catalytic subunit alpha [K04345; EC 2.7.11.11]
- prkacba (106613442): protein kinase cAMP-activated catalytic subunit beta [K04345; EC 2.7.11.11]
- gng12a (100195016): Guanine nucleotide-binding protein GI/GS/GO subunit gamma-12 [K04347]
- 106560325: guanine nucleotide-binding protein G(I)/G(S)/G(O) subunit gamma-12-like [K04347]
- 106584173: guanine nucleotide-binding protein G(I)/G(S)/G(O) subunit gamma-12-like [K04347]
- 106598933: guanine nucleotide-binding protein G(I)/G(S)/G(O) subunit gamma-12-like [K04347]
- 106606473: guanine nucleotide-binding protein G(I)/G(S)/G(O) subunit gamma-12-like [K04347]
- 106606536: guanine nucleotide-binding protein G(I)/G(S)/G(O) subunit gamma-12-like [K04347]
- gnao1 (106560843): guanine nucleotide-binding protein G(o) subunit alpha [K04534]
- 106562227: guanine nucleotide-binding protein G(o) subunit alpha-like [K04534]
- gnao1 (106573727): G protein subunit alpha o1 [K04534]
- 106587424: guanine nucleotide-binding protein G(o) subunit alpha-like [K04534]
- 106565997: guanine nucleotide-binding protein G(I)/G(S)/G(T) subunit beta-1-like [K04536]
- GBB1 (106566880): guanine nucleotide-binding protein G(I)/G(S)/G(T) subunit beta-1-like [K04536]
- GBB1 (106571997): guanine nucleotide-binding protein G(I)/G(S)/G(T) subunit beta-1 [K04536]
- GBB1 (106582769): guanine nucleotide-binding protein G(I)/G(S)/G(T) subunit beta-1-like [K04536]
- gnb2 (100380691): guanine nucleotide-binding protein G(I)/G(S)/G(T) subunit beta-2 [K04537]
- 106567879: guanine nucleotide-binding protein G(I)/G(S)/G(T) subunit beta-2-like [K04537]
- 106574143: guanine nucleotide-binding protein subunit beta-4 [K04538]
- 106613499: guanine nucleotide-binding protein subunit beta-4 [K04538]
- 106561786: guanine nucleotide-binding protein subunit beta-5 [K04539]
- 106562494: guanine nucleotide-binding protein subunit beta-5-like [K04539]
- 106584742: guanine nucleotide-binding protein subunit beta-5-like [K04539]
- 106587671: guanine nucleotide-binding protein subunit beta-5-like [K04539]
- 106563484: guanine nucleotide-binding protein G(I)/G(S)/G(O) subunit gamma-3 [K04540]
- 106603148: guanine nucleotide-binding protein G(I)/G(S)/G(O) subunit gamma-3-like [K04540]
